Pentose phosphate pathway in Miltoncostaea marina SCSIO 60955

Genome GCF_018141525.1 (Actinomycetota); 7 of 8 orthologous groups present.

- Zwf, Glucose-6-phosphate dehydrogenase (COG0364; EC 1.1.1.49): ITJ85_RS01995 (WP_217914684.1, 452 aa), ITJ85_RS13210 (WP_217913571.1, 519 aa)
- Pgl, 6-phosphogluconolactonase (COG0363; EC 3.1.1.31): ITJ85_RS13220 (WP_217913573.1, 240 aa)
- Rpe, Ribulose-5-phosphate 3-epimerase (COG0036; EC 5.1.3.1): ITJ85_RS10220 (WP_217912999.1, 225 aa)
- RpiA, Ribose 5-phosphate isomerase A (COG0120; EC 5.3.1.6): ITJ85_RS07885 (WP_217915808.1, 218 aa)
- RpiB, Ribose 5-phosphate isomerase B (COG0698; EC 5.3.1.6): ITJ85_RS12040 (WP_217913347.1, 151 aa)
- TktA, Transketolase (COG0021; EC 2.2.1.1): ITJ85_RS13205 (WP_217913570.1, 664 aa)
- TalB, Transaldolase (COG0176; EC 2.2.1.2): ITJ85_RS10825 (WP_217913118.1, 219 aa)
Not found in this genome: Gnd (COG0362)
